Valine, leucine and isoleucine degradation - Serratia bockelmannii K-L0007
KEGG pathway sboc00280
Organism: Serratia bockelmannii K-L0007
Derived from the reference map by orthology, which does not show that the pathway is active here.
Only part of this genome's gene assignments is listed here.
Class: Metabolism > Amino acid metabolism

## Reactions
Enzyme N6-(dihydrolipoyl)lysine => Enzyme N6-(lipoyl)lysine. Enzyme N6-(dihydrolipoyl)lysine + NAD+ <=> Enzyme N6-(lipoyl)lysine + NADH + H+ (R07618, EC 1.8.1.4). Catalysed by dihydrolipoyl dehydrogenase: lpdA (ACSJLU_004177).
2-Methylbut-2-enoyl-CoA => (2S,3S)-3-Hydroxy-2-methylbutanoyl-CoA. (2S,3S)-3-Hydroxy-2-methylbutanoyl-CoA <=> 2-Methylbut-2-enoyl-CoA + H2O (R04204, EC 4.2.1.17). Catalysed by 3-hydroxyacyl-CoA dehydrogenase / enoyl-CoA hydratase / 3-hydroxybutyryl-CoA epimerase: fadJ (ACSJLU_003497); 3-hydroxyacyl-CoA dehydrogenase / enoyl-CoA hydratase / 3-hydroxybutyryl-CoA epimerase / enoyl-CoA isomerase: fadB (ACSJLU_000259).
(2S,3S)-3-Hydroxy-2-methylbutanoyl-CoA <=> 2-Methylacetoacetyl-CoA. (2S,3S)-3-Hydroxy-2-methylbutanoyl-CoA + NAD+ <=> 2-Methylacetoacetyl-CoA + NADH + H+ (R04203, EC 1.1.1.35). Catalysed by 3-hydroxyacyl-CoA dehydrogenase / enoyl-CoA hydratase / 3-hydroxybutyryl-CoA epimerase: fadJ; 3-hydroxyacyl-CoA dehydrogenase / enoyl-CoA hydratase / 3-hydroxybutyryl-CoA epimerase / enoyl-CoA isomerase: fadB.
2-Methylacetoacetyl-CoA => Propanoyl-CoA + Acetyl-CoA. Propanoyl-CoA + Acetyl-CoA <=> CoA + 2-Methylacetoacetyl-CoA (R00927, EC 2.3.1.16). Catalysed by acetyl-CoA acyltransferase: fadA (ACSJLU_000258), fadI (ACSJLU_003498).
Acetyl-CoA <=> Acetoacetyl-CoA. 2 Acetyl-CoA <=> CoA + Acetoacetyl-CoA (R00238, EC 2.3.1.16). Catalysed by acetyl-CoA acyltransferase: fadA, fadI.
2-Methylprop-2-enoyl-CoA => (S)-3-Hydroxyisobutyryl-CoA. 2-Methylprop-2-enoyl-CoA + H2O <=> (S)-3-Hydroxyisobutyryl-CoA (R04224, EC 4.2.1.17). Catalysed by 3-hydroxyacyl-CoA dehydrogenase / enoyl-CoA hydratase / 3-hydroxybutyryl-CoA epimerase: fadJ; 3-hydroxyacyl-CoA dehydrogenase / enoyl-CoA hydratase / 3-hydroxybutyryl-CoA epimerase / enoyl-CoA isomerase: fadB.
3-Methylcrotonyl-CoA <=> 3-Hydroxyisovaleryl-CoA. 3-Hydroxyisovaleryl-CoA <=> 3-Methylcrotonyl-CoA + H2O (R04137, EC 4.2.1.17). Catalysed by 3-hydroxyacyl-CoA dehydrogenase / enoyl-CoA hydratase / 3-hydroxybutyryl-CoA epimerase: fadJ; 3-hydroxyacyl-CoA dehydrogenase / enoyl-CoA hydratase / 3-hydroxybutyryl-CoA epimerase / enoyl-CoA isomerase: fadB.
